L-tyrosine biosynthesis in Bacillus yapensis

Class: Amino-acid biosynthesis. Proteins placed by automatic annotation (unreviewed entries).

Sub-pathway: (4-hydroxyphenyl)pyruvate from prephenate (NAD(+) route)
Step 1 of 1: prephenate dehydrogenase (EC 1.3.1.12). Genes: EKG37_13135 (A0A3S0IDZ5)
  prephenate + NAD(+) = 3-(4-hydroxyphenyl)pyruvate + CO2 + NADH [RHEA:13869]
